IMP biosynthesis via salvage pathway in Bifidobacterium animalis subsp. lactis AD011

Class: Purine metabolism. Proteins placed by automatic annotation (unreviewed entries).

Sub-pathway: IMP from hypoxanthine
Step 1 of 1: hypoxanthine phosphoribosyltransferase (EC 2.4.2.8). Genes: hpt (BLA_0473, B8DWC1)
  GMP + diphosphate = guanine + 5-phospho-alpha-D-ribose 1-diphosphate [RHEA:25424]
  IMP + diphosphate = hypoxanthine + 5-phospho-alpha-D-ribose 1-diphosphate [RHEA:17973]
